Organism: Phasianus colchicus. Proteins placed by automatic annotation (unreviewed entries).

Sub-pathway: IMP from AMP
Step 1 of 1: AMP deaminase (EC 3.5.4.6). Genes: AMPD1 (A0A669QFP5), AMPD2 (A0A669QI27), AMPD3 (A0A669QZ02)
  AMP + H2O + H(+) = IMP + NH4(+) [RHEA:14777]

Sub-pathway: IMP from hypoxanthine
Step 1 of 1: hypoxanthine phosphoribosyltransferase (EC 2.4.2.8). Genes: HPRT1 (A0A669PJ69), LOC116243664 (A0A669QTV8)
  GMP + diphosphate = guanine + 5-phospho-alpha-D-ribose 1-diphosphate [RHEA:25424]
  IMP + diphosphate = hypoxanthine + 5-phospho-alpha-D-ribose 1-diphosphate [RHEA:17973]

Pathway: IMP biosynthesis via salvage pathway (purine metabolism) in Phasianus colchicus.
